Organism: Zea mays CML228
Source: MaizeGDB_E2P2_CML228 E2P2 pathway table (computationally predicted pathway/genome database)

Reaction steps:
1. 2-oxoglutarate + a [2-oxoglutarate dehydrogenase E2 protein] N6-lipoyl-L-lysine + H+ => a [2-oxoglutarate dehydrogenase E2 protein] N6-S-succinyldihydrolipoyl-L-lysine + CO2 (EC 1.2.4.2)
   enzyme: oxoglutarate dehydrogenase (succinyl-transferring), encoded by Zm00022ab085800, Zm00022ab276850, Zm00022ab400820, Zm00022ab427740
   follows step 3
2. coenzyme A + a [2-oxoglutarate dehydrogenase E2 protein] N6-S-succinyldihydrolipoyl-L-lysine => succinyl-CoA + a [2-oxoglutarate dehydrogenase E2 protein] N6-dihydrolipoyl-L-lysine (EC 2.3.1.61)
   enzyme: dihydrolipoyllysine-residue succinyltransferase, encoded by Zm00022ab085570, Zm00022ab427870
3. a [2-oxoglutarate dehydrogenase E2 protein] N6-dihydrolipoyl-L-lysine + NAD+ => a [2-oxoglutarate dehydrogenase E2 protein] N6-lipoyl-L-lysine + NADH + H+ (EC 1.8.1.4)
   enzyme: dihydrolipoyl dehydrogenase, encoded by Zm00022ab132650, Zm00022ab287080, Zm00022ab346320, Zm00022ab346610, Zm00022ab351240

Genes (11): Zm00022ab085800, Zm00022ab276850, Zm00022ab400820, Zm00022ab427740, Zm00022ab085570, Zm00022ab427870, Zm00022ab132650, Zm00022ab287080, Zm00022ab346320, Zm00022ab346610, Zm00022ab351240

This is the pathway 2-oxoglutarate decarboxylation to succinyl-CoA

Identifier: PWY-5084
Synonyms: 2-oxoglutarate dehydrogenase complex; 2-ketoglutarate dehydrogenase complex; 2-oxoglutarate dehydrogenase system; 2-ketoglutarate dehydrogenase system; α-ketoglutarate dehydrogenase system
Pathway class: Respiration
Evidence in the reference record: experimental

Summary (from the reference record of this pathway):
General Information: 2-oxo acid dehydrogenase complexes convert 2-oxo acids to the corresponding acyl-CoA derivatives and produce NADH and CO2 in an irreversible reaction. Five members of this family are known at present, including the pyruvate decarboxylase complex (PDHC, see pyruvate decarboxylation to acetyl CoA), the α-ketoglutarate dehydrogenase complex (OGDHC; this pathway) and the glycine decarboxylase complex (GDHC; see photorespiration). They all function at strategic points in (usually aerobic) catabolic pathways and are subject to stringent control [PMID 9655933]. With the exception of GDHC, the 2-oxo acid dehydrogenase complexes share a common structure. They consist of three main components, namely a 2-oxo acid dehydrogenase (E1), a dihydrolipoamide acyltransferase (E2), and dihydrolipoamide dehydrogenase (E3). In mitochondria, the E1 component is a heterodimer composed of two subunits. E1, which contains a thiamin diphosphate cofactor, catalyzes the binding of the 2-oxo acid to the lipoyl group of E2, which then transfers an acyl group (the nature of the acyl group depends on the particular enzyme) to coenzyme A, forming an acyl-CoA, while reducing the lipoyl group to dihydrolipoyl. E3 then transfers the protons to NAD+, forming NADH and restoring the dihydrolipoyllysine group back to lipoyllysine. The pathway illustrated here presents the reactions catalyzed by the α-ketoglutarate dehydrogenase complex, a key enzyme of the TCA cycle II (plants and fungi). These reactions are summarized by the general reaction 2-oxoglutarate + coenzyme A + NAD+ → succinyl-CoA + CO2 + NADH.
